Organism: Tepidimonas aquatica. Proteins placed by automatic annotation (unreviewed entries).

Sub-pathway: glutaryl-CoA from L-lysine
Step 6 of 6: dihydrolipoyllysine-residue succinyltransferase (EC 2.3.1.61). Genes: sucB (Taqua_00690, A0A554WSX1)
  N(6)-[(R)-dihydrolipoyl]-L-lysyl-[protein] + succinyl-CoA = N(6)-[(R)-S(8)-succinyldihydrolipoyl]-L-lysyl-[protein] + CoA [RHEA:15213]

Pathway: L-lysine degradation via saccharopine pathway (amino-acid degradation) in Tepidimonas aquatica.
